L-lysine biosynthesis VI

Organism: Ricinus communis
Source: CastorbeanCyc enzyme list, placed on PMN pathways by enzyme name (computationally predicted pathway/genome database)

Reaction steps:
1. L-aspartate + ATP => L-aspartyl-4-phosphate + ADP (EC 2.7.2.4; ASPARTATEKIN-RXN)
   enzyme: aspartate kinase, encoded by 30131.T000141, 29757.T000025
2. L-aspartyl-4-phosphate + NADPH + H+ <=> L-aspartate 4-semialdehyde + phosphate + NADP+ (EC 1.2.1.11; ASPARTATE-SEMIALDEHYDE-DEHYDROGENASE-RXN)
   enzyme: aspartate-semialdehyde dehydrogenase, encoded by 27647.T000002
3. pyruvate + L-aspartate 4-semialdehyde => (2S,4S)-4-hydroxy-2,3,4,5-tetrahydrodipicolinate + H2O + H+ (EC 4.3.3.7; DIHYDRODIPICSYN-RXN)
   enzyme: 4-hydroxy-tetrahydrodipicolinate synthase, encoded by 29830.T000059, 33535.T000001
4. (2S,4S)-4-hydroxy-2,3,4,5-tetrahydrodipicolinate + NAD(P)H + H+ => (S)-2,3,4,5-tetrahydrodipicolinate + NAD(P)+ + H2O (EC 1.17.1.8; RXN-14014)
   enzyme: 4-hydroxy-tetrahydrodipicolinate reductase, encoded by 28266.T000004, 30147.T000576
5. (S)-2,3,4,5-tetrahydrodipicolinate + L-glutamate + H2O + H+ <=> L,L-diaminopimelate + 2-oxoglutarate (EC 2.6.1.83; RXN-7737)
   enzyme: L,L-diaminopimelate aminotransferase, encoded by 29908.T000020, 29923.T000030, 30099.T000018, 29195.T000002
6. L,L-diaminopimelate => meso-diaminopimelate (EC 5.1.1.7; DIAMINOPIMEPIM-RXN)
   enzyme: diaminopimelate epimerase, encoded by 28637.T000004, 35819.T000002
7. meso-diaminopimelate + H+ => L-lysine + CO2 (EC 4.1.1.20; DIAMINOPIMDECARB-RXN)
   enzyme: diaminopimelate decarboxylase, encoded by 30131.T000225

Genes (14): 30131.T000141, 29757.T000025, 27647.T000002, 29830.T000059, 33535.T000001, 28266.T000004, 30147.T000576, 29908.T000020, 29923.T000030, 30099.T000018, 29195.T000002, 28637.T000004, 35819.T000002, 30131.T000225

Identifier: PWY-5097
Pathway class: L-lysine Biosynthesis
Part of: superpathway of L-lysine, L-threonine and L-methionine biosynthesis II
Evidence in the reference record: computational

Summary (from the reference record of this pathway):
Lysine biosynthesis in plants was thought to be identical to the prokaryotic DAP (diaminopimelate) pathway that uses N-succinylated intermediates [PMID 15652176] (See L-lysine biosynthesis I in MetaCyc). However the Arabidopsis genome does not contain a tetrahydrodipicolinate succinylase homolog catalyzing reaction EC 2.3.1.117. Further more, the Arabidopsis homologs of N-succinyldiaminopimelate-aminotransferase and N-succinyl-L-diaminopimelate desuccinylase, catalyzing the consequent steps 2.6.1.17 and 3.5.1.18, respectively, are not likely to function in lysine biosynthesis[PMID 15652176]. It suggested that plants may synthesize lysine via an enzyme that by pass the three reactions by directly converting tetrahydrodipicolinate to L,L-diaminopimelate. An recent article by Hudson and colleagues [PMID 16361515] indeed demonstrated that Arabidopsis has an functional L,L-diaminopimelate aminotransferase that fulfills the catalytic activity. In addition, this enzymatic activity was detected in several other plant species including soybean, spinach, and moss (P. patens) [PMID 16361515]. The Arabidopsis enzyme catalyzes a reversible reaction. Although the forward reaction towards lysine biosynthesis is unfavorable, the enzyme was shown to be involved in lysine biosynthesis under physiological conditions by functional complementation of the E.coli lysine biosynthesis double mutant of dapD and dapE. The first committed enzyme of lysine biosynthesis, dihydrodipicolinate synthase, is feedback regulated by lysine[PMID 8000011]. Its catalyzed reaction is the rate-limiting step for lysine biosynthesis. L,L-diaminopimelate aminotransferase may impose another regulation point of lysine biosynthesis. Using maize cultured embryo cells, it was shown that the overall rate of lysine synthesis is in the same range of the forward reaction catalyzed by L,L-diaminopimelate aminotransferase [PMID 16361515]. Lysine biosynthesis occurs within chloroplasts. No evidence exists for extra plastidic location of the pathway [PMID 15652176]. General Background Several pathways have been recognized in bacteria, most algae, fungi and higher plants for the biosynthesis of lysine. They are divided into two groups - the diaminopimelate (DAP) pathways, and the L-2-aminoadipate (AAA) pathways. In the pathways that belong to the DAP group, lysine is produced from aspartate (along with methionine, threonine and isoleucine). All of these pathways share the upper segments, which include the four steps required for conversion of L-aspartate to (S)-2,3,4,5-tetrahydrodipicolinate. They also share the last step, which is the conversion of the intermediate meso-diaminopimelate (D,L-DAP, or meso-DAP) to lysine. However, these pathways differ in the routes leading from (S)-2,3,4,5-tetrahydrodipicolinate to meso-diaminopimelate. The four variations include: (I) the succinylase variant (see L-lysine biosynthesis I), which involves succinylated intermediates. In this route (S)-2,3,4,5-tetrahydrodipicolinate is coverted to meso-diaminopimelate in four enzymatic steps. (II) the acetylase variant (see L-lysine biosynthesis II), which involves acetylated intermediates. This route also involves four enzymatic steps for the conversion of (S)-2,3,4,5-tetrahydrodipicolinate to meso-diaminopimelate. (III) the dehydrogenase variant (see L-lysine biosynthesis III), in which (S)-2,3,4,5-tetrahydrodipicolinate is converted to meso-diaminopimelate in a single enzymatic step. (IV) the diaminopimelate-aminotransferase variant (see L-lysine biosynthesis VI), in which (S)-2,3,4,5-tetrahydrodipicolinate is converted to meso-diaminopimelate in two steps. (VI) the L,L-diaminopimelate aminotransferase variant (this pathway), in which (S)-2,3,4,5-tetrahydrodipicolinate is converted to L,L-diaminopimelate in a single step. In addition to lysine, the pathways in this group also produce meso-DAP, which is an important metabolite on its own (for example, as a constituent of bacterial cell wall peptidoglycan). The two other pathways belong to the L-2-aminoadipate group. They are found in organisms that have no requirement for meso-DAP, as it is not a component of their cell walls. These pathways also share the first segments, leading to the synthesis of the intermediate α-aminoadipate. However, in yeast and fungi, as well as Euglena, the pathway continues with the key enzyme α-aminoadipate reductase, leading to the intermediate saccharopine (see L-lysine biosynthesis IV), while in prokaryotes the pathway continues in a path similar to bacterial arginine biosynthesis (see L-lysine biosynthesis V). Most of the bacteria which have been investigated in detail appear to utilize only one of these pathways [PMID 1906065]. A few exceptions include Paenibacillus macerans, in which variants (II) and (III) seem to coexist, and Corynebacterium glutamicum, in which variant (I) and (III) coexist [PMID 1906065]. Lysine is one of the 10 essential amino acids that mammals are unable to synthesize, and must therefore acquire in their diets.
